A KEGG organism pathway
Organism: Alteromonas australica H 17 (Prokaryotes > Bacteria > other Gammaproteobacteria > Alteromonas)
Derived from the reference map by orthology, which does not show that the pathway is active here.

[Genes]
- EP13_03575: long-chain fatty acid--CoA ligase [K01897; EC 6.2.1.3]
- EP13_11270: AMP-dependent synthetase [K01897; EC 6.2.1.3]
- EP13_12180: long-chain fatty acid--CoA ligase [K01897; EC 6.2.1.3]
- EP13_09970: alanine--glyoxylate aminotransferase [K00830; EC 2.6.1.44, 2.6.1.45, 2.6.1.51]
- EP13_01730: FAD-dependent oxidoreductase [K00273; EC 1.4.3.3]
- EP13_09030: isocitrate dehydrogenase [K00031; EC 1.1.1.42]
- EP13_08305: hydroxymethylglutaryl-CoA lyase [K01640; EC 4.1.3.4]
- EP13_02290: catalase [K03781; EC 1.11.1.6]
- EP13_06875: catalase [K03781; EC 1.11.1.6]
- EP13_16490: catalase [K03781; EC 1.11.1.6]
- EP13_17295: superoxide dismutase [K04565; EC 1.15.1.1]
- EP13_06130: superoxide dismutase [K04564; EC 1.15.1.1]

This pathway is Peroxisome - Alteromonas australica H 17.
KEGG pathway aal04146
Class: Cellular Processes > Transport and catabolism
